Organism: Pseudoalteromonas phenolica. Proteins placed by automatic annotation (unreviewed entries).

Sub-pathway: dimethylallyl diphosphate from (2E)-4-hydroxy-3-methylbutenyl diphosphate
Step 1 of 1: 4-hydroxy-3-methylbut-2-enyl diphosphate reductase (EC 1.17.7.4). Genes: ispH (PP2015_856, A0A0S2JZZ1)
  isopentenyl diphosphate + 2 oxidized [2Fe-2S]-[ferredoxin] + H2O = (2E)-4-hydroxy-3-methylbut-2-enyl diphosphate + 2 reduced [2Fe-2S]-[ferredoxin] + 2 H(+) [RHEA:24488]
  dimethylallyl diphosphate + 2 oxidized [2Fe-2S]-[ferredoxin] + H2O = (2E)-4-hydroxy-3-methylbut-2-enyl diphosphate + 2 reduced [2Fe-2S]-[ferredoxin] + 2 H(+) [RHEA:24825]

Pathway: dimethylallyl diphosphate biosynthesis (isoprenoid biosynthesis) in Pseudoalteromonas phenolica.
